GMP biosynthesis in Caloenas nicobarica

Class: Purine metabolism. Proteins placed by automatic annotation (unreviewed entries).

Sub-pathway: GMP from XMP (L-Gln route)
Step 1 of 1: GMP synthase (glutamine-hydrolyzing) (EC 6.3.5.2). Genes: Gmps (CALNIC_R11614, A0A7K6TI53)
  XMP + L-glutamine + ATP + H2O = GMP + L-glutamate + AMP + diphosphate + 2 H(+) [RHEA:11680]
